EMBL GEMs Hyphomonas neptunium ATCC 15444: genome-scale metabolic model of Hyphomonas neptunium ATCC 15444
Built automatically with CarveMe from the RefSeq genome (Machado et al. 2018, PMID 30192979).

The model has 1586 reactions, 1170 metabolites and 703 genes. Metabolites by compartment: cytosol 864, periplasm 167, extracellular space 139.
The model file names no subsystems; reactions are grouped by the subsystem or pathway that their identifiers have in BiGG, VMH, KEGG or MetaCyc, so a group may be only a fragment of its pathway.

Subsystems (reactions, genes):
- Exchange and demand reactions: 141, 0
- Cofactor and Prosthetic Group Biosynthesis: 134, 109
- Cell Envelope Biosynthesis: 129, 49
- Glycerophospholipid metabolism: 119, 17
- Transport, Inner Membrane: 114, 26
- Nucleotide Salvage Pathway: 73, 48
- Alternate Carbon Metabolism: 64, 57
- Transport, Outer Membrane Porin: 56, 4
- Membrane Lipid Metabolism: 56, 34
- Transport: 54, 26
- Inorganic Ion Transport and Metabolism: 33, 21
- Transport, extracellular: 32, 21
- Arginine and proline metabolism: 31, 29
- Murein Recycling: 29, 18
- Valine, leucine, and isoleucine metabolism: 21, 20
- Tyrosine, Tryptophan, and Phenylalanine Metabolism: 21, 23
- Oxidative Phosphorylation: 20, 24
- Purine and Pyrimidine Biosynthesis: 19, 19
- Methionine Metabolism: 19, 14
- Reactions with no subsystem: 19, 12
- Transport, Outer Membrane: 18, 6
- Lysine metabolism: 16, 7
- Histidine metabolism: 16, 17
- Folate Metabolism: 15, 12
- PHAs Metabolism: 14, 3
- Cysteine Metabolism: 13, 26
- Threonine and Lysine Metabolism: 13, 16
- Glycolysis / Gluconeogenesis: 13, 15
- Pentose phosphate pathway: 12, 10
- Murein Biosynthesis: 12, 9
- Aromatic Compounds Degradation, B Ketoadipate pathway: 11, 4
- Citric Acid Cycle: 11, 13
- Membrane Metabolism: 11, 4
- Lipopolysaccharide Biosynthesis / Recycling: 11, 9
- Amino acids and related molecules: 10, 6
- Glycine and Serine Metabolism: 9, 10
- Pyruvate metabolism: 7, 7
- Nitrogen metabolism: 7, 7
- Aromatic Compound degradation: 7, 4
- Anaplerotic Reactions: 7, 8
- 4 hydroxyphenylacetate catabolism: 6, 2
- Vitamins and Cofactor Biosynthesis: 6, 4
- Alanine and Aspartate Metabolism: 6, 10
- Methylglyoxal Metabolism: 6, 8
- Fatty acid activation: 6, 3
- NAD Metabolism: 6, 2
- Tyrosine metabolism: 5, 4
- Lipids: 5, 3
- Amino Acid Metabolism: 5, 6
- Carbohydrates and related molecules: 5, 5
- Valine, leucine and isoleucine degradation: 5, 4
- Glycolysis: 3, 2
- Aromatic Acid Breakdown: 3, 2
- Fatty Acid Degradation: 3, 5
- Butanoate metabolism: 3, 3
- Nucleotide Metabolism: 3, 3
- Glycine, serine and threonine metabolism: 3, 4
- Other Amino Acid Metabolism: 3, 5
- Polyprenyl Metabolism: 3, 2
- Fatty Acid Metabolism: 3, 0
- Fructose and mannose metabolism: 3, 3
- Glutamate metabolism: 3, 4
- Glycine, serine, alanine, and threonine metabolism: 3, 3
- Central Metabolism: 3, 5
- Nucleotides: 2, 3
- TCA cycle: 2, 4
- Glycerolipid metabolism: 2, 4
- Sulfur metabolism: 2, 1
- Alternate Carbon and Nitrogen source, Amines and Polyamines Metabolism: 2, 2
- Starch and sucrose metabolism: 2, 3
- Membrane bioenergetics: 2, 1
- Purine metabolism: 2, 1
- Folate biosynthesis: 2, 3
- Riboflavin metabolism: 2, 1
- Galactose metabolism: 2, 0
- Glucan Metabolism: 2, 2
- Glyoxylate and dicarboxylate metabolism: 2, 2
- Glyoxylate Metabolism: 2, 1
- Glutathione metabolism: 2, 1
- Pyrimidine metabolism: 2, 1
- Laminarine Metabolism: 2, 2
- Propanoate metabolism: 2, 2
- Biomass and maintenance functions: 2, 2
- Gluconeogenesis: 2, 1
- Respiration: 2, 2
- Nucleotides and nucleic acids: 2, 3
- Benzoate degradation: 1, 2
- Carbohydrate Metabolism: 1, 0
- Coenzymes and prosthetic groups: 1, 1
- Purine metabolism (De novo): 1, 2
- Stickland Reaction: 1, 1
- Redox Metabolism: 1, 4
- Ubiquinone Biosynthesis: 1, 1
- Cellulose Metabolism: 1, 0
- Photosynthesis: 1, 0
- One carbon pool by folate: 1, 0
- Terpenoid backbone biosynthesis: 1, 1
- Citrate cycle (TCA cycle): 1, 0
- Channel-type facilitator: 1, 3
- Inositol phosphate metabolism: 1, 0
- 1 2 Propanediol Catabolism: 1, 1
- Inositol Metabolism: 1, 2
- Other: 1, 0
- Vitamin B6 metabolism: 1, 2
- Pyridoxine Metabolism: 1, 1
- Secondary transporters: 1, 1
- Oxidoreduction of electron transfer metabolites: 1, 1
- SUC transport: 1, 0
- Lipopolysaccharide biosynthesis: 1, 1
- Cofactor and Prosthetic Group Metabolism: 1, 3
- Tryptophan metabolism: 1, 1

Biomass reaction Biomass reaction: 0.000215957 10-Formyltetrahydrofolate + 0.497466 L-Alanine + 0.000215957 S-Adenosyl-L-methionine + 0.286451 L-Arginine + 0.233442 L-Asparagine + 0.233442 L-Aspartate + 52.4155 ATP + 0.00504062 Calcium + 0.00504062 Chloride + 0.000557809 Coenzyme A + 9.68419e-05 Co2+ + 0.129292 CTP + 0.000686609 Cu2+ + 0.0886878 L-Cysteine + 0.0253397 DATP + 0.0261638 DCTP + 0.0261638 DGTP + 0.0253397 DTTP + 0.000215957 Flavin adenine dinucleotide oxidized + 0.00650293 Fe2+ + 0.00756142 Fe3+ + 0.254849 L-Glutamine + 0.254849 L-Glutamate + 0.59329 Glycine + 0.208303 GTP + 47.0666 H2O + 0.0917461 L-Histidine + 0.281354 L-Isoleucine + 0.189029 Potassium + 0.436303 L-Leucine + 0.332324 L-Lysine + 0.148832 L-Methionine + 0.00840103 Magnesium + 0.000215957 5,10-Methylenetetrahydrofolate + 0.000669178 Mn2+ + 9.68419e-05 Menaquinol 8 + 0.00177318 Nicotinamide adenine dinucleotide + 0.000432883 Nicotinamide adenine dinucleotide phosphate + 0.179414 L-Phenylalanine + 0.214074 L-Proline + 0.000215957 Pyridoxal 5'-phosphate + 0.000215957 Riboflavin + 0.208977 L-Serine + 0.004201 Sulfate + 0.000215957 5,6,7,8-Tetrahydrofolate + 0.000215957 Thiamine diphosphate + 0.245675 L-Threonine + 0.0550478 L-Tryptophan + 0.133541 L-Tyrosine + 0.0968419 Undecaprenyl-diphospho-N-acetylmuramoyl-(N-acetylglucosamine)-L-ala-D-glu-meso-2,6-diaminopimeloyl-D-ala-D-ala + 0.139553 UTP + 0.409798 L-Valine + 0.000330231 Zinc => 52.2462 ADP + 52.2462 H+ + 52.242 Phosphate + 0.749462 Diphosphate